Siroheme biosynthesis in Kluyveromyces lactis NRRL Y-1140

Class: Porphyrin-containing compound metabolism. Proteins placed by automatic annotation (unreviewed entries).

Other members. Genes: KLLA0_C05544g (Q6CUE3)
